A KEGG organism pathway
Organism: Methylovorus sp. MP688 (Prokaryotes > Bacteria > Betaproteobacteria > Methylovorus)
Projected from a reference pathway through KEGG orthologs, so not all of it need apply to this organism.

Reaction sequence 1 (genes listed for only part of it):
Step 1: Acetyl-CoA => Pyruvate. Reaction R01196 or R10866. No gene is listed for this step.
Step 2: Pyruvate => Phosphoenolpyruvate. ATP + Pyruvate + H2O <=> AMP + Phosphoenolpyruvate + Orthophosphate (R00199, EC 2.7.9.2). Catalysed by pyruvate, water dikinase: ppsA (MPQ_2170).
Step 3: Phosphoenolpyruvate => Oxaloacetate. Orthophosphate + Oxaloacetate <=> H2O + Phosphoenolpyruvate + CO2 (R00345, EC 4.1.1.31). Catalysed by phosphoenolpyruvate carboxylase: ppc (MPQ_1509).
Alternative to steps 2-3: Pyruvate => Oxaloacetate. ATP + Pyruvate + HCO3- <=> ADP + Orthophosphate + Oxaloacetate (R00344, EC 6.4.1.1). Catalysed by pyruvate carboxylase subunit A: MPQ_1465; pyruvate carboxylase subunit B: MPQ_1466.
Step 4: Oxaloacetate => (S)-Malate. Reaction R00342. No gene is listed for this step.
Step 5: (S)-Malate <=> Fumarate. (S)-Malate <=> Fumarate + H2O (R01082, EC 4.2.1.2). Catalysed by fumarate hydratase, class I: ttdA (MPQ_0871).
Step 6: Fumarate <=> Succinate. Reaction R02164 or R00402. No gene is listed for this step.
Step 7: Succinate => Succinyl-CoA. ATP + Succinate + CoA <=> ADP + Orthophosphate + Succinyl-CoA (R00405, EC 6.2.1.5). Catalysed by succinyl-CoA synthetase alpha subunit: sucD (MPQ_0945); succinyl-CoA synthetase beta subunit: sucC (MPQ_0944).
Step 8: Succinyl-CoA => 2-Oxoglutarate. Reaction R01197. No gene is listed for this step.
Step 9: 2-Oxoglutarate => Isocitrate. Isocitrate + NADP+ <=> 2-Oxoglutarate + CO2 + NADPH + H+ (R00267, EC 1.1.1.42). Catalysed by isocitrate dehydrogenase: icd (MPQ_0615).
Step 10: Isocitrate => cis-Aconitate. Isocitrate <=> cis-Aconitate + H2O (R01900, EC 4.2.1.3). Catalysed by aconitate hydratase 2 / 2-methylisocitrate dehydratase: acnB (MPQ_1038).
Step 11: cis-Aconitate => Citrate. Citrate <=> cis-Aconitate + H2O (R01325, EC 4.2.1.3). Catalysed by aconitate hydratase 2 / 2-methylisocitrate dehydratase: acnB.
Step 12: Citrate => (3S)-Citryl-CoA. Reaction R01322. No gene is listed for this step.
Step 13: (3S)-Citryl-CoA => Oxaloacetate + Acetyl-CoA. Reaction R00354. No gene is listed for this step.

Further reactions:
Acetyl-CoA => Malonyl-CoA. ATP + Acetyl-CoA + HCO3- <=> ADP + Orthophosphate + Malonyl-CoA (R00742, EC 6.4.1.2). Catalysed by acetyl-CoA carboxylase, biotin carboxylase subunit: accC (MPQ_0023); acetyl-CoA carboxylase carboxyl transferase subunit alpha: accA (MPQ_1749); acetyl-CoA carboxylase carboxyl transferase subunit beta: accD (MPQ_1609); acetyl-CoA carboxylase biotin carboxyl carrier protein: accB (MPQ_0024).
Formate + Tetrahydrofolate => 10-Formyltetrahydrofolate. Tetrahydrofolate + Formate + ATP <=> ADP + Orthophosphate + 10-Formyltetrahydrofolate (R00943, EC 6.3.4.3). Catalysed by formate--tetrahydrofolate ligase: mis1 (MPQ_0498).
10-Formyltetrahydrofolate => 5,10-Methenyltetrahydrofolate. 5,10-Methenyltetrahydrofolate + H2O <=> 10-Formyltetrahydrofolate + H+ (R01655, EC 3.5.4.9). Catalysed by methylenetetrahydrofolate dehydrogenase (NADP+) / methenyltetrahydrofolate cyclohydrolase: folD (MPQ_0082).
5,10-Methenyltetrahydrofolate => 5,10-Methylenetetrahydrofolate. 5,10-Methylenetetrahydrofolate + NADP+ <=> 5,10-Methenyltetrahydrofolate + NADPH (R01220, EC 1.5.1.5). Catalysed by methylenetetrahydrofolate dehydrogenase (NADP+) / methenyltetrahydrofolate cyclohydrolase: folD.
5,10-Methylenetetrahydrofolate => 5-Methyltetrahydrofolate. 5-Methyltetrahydrofolate + NAD+ <=> 5,10-Methylenetetrahydrofolate + NADH + H+ (R07168, EC 1.5.1.54). Catalysed by methylenetetrahydrofolate reductase (NADH): metF (MPQ_0191).
Acetate => Acetyl-CoA. ATP + Acetate + CoA <=> AMP + Diphosphate + Acetyl-CoA (R00235, EC 6.2.1.1). Catalysed by acetyl-CoA synthetase: acs (MPQ_1644).

Name of this pathway: Carbon fixation pathways in prokaryotes - Methylovorus sp. MP688
KEGG pathway mep00720
Class: Metabolism > Energy metabolism

Carbon fixation is an important pathway for autotrophs living in various environments. Plants and cyanobacteria fix CO2 as organic compounds using solar energy mainly by the reductive pentose phosphate cycle (also called Calvin cycle, Calvin-Benson cycle, or Calvin-Benson-Bassham cycle). There are, at least, five additional carbon fixation pathways known to exist in autotrophic bacteria and archaea, which differ in reducing compounds, energy source, and oxygen sensitivity of enzymes. (i) The reductive citric acid cycle (Arnon-Buchanan cycle) is found in microaerophiles and anaerobes, such as green sulfur bacteria. In one complete turn of this cycle, four molecules of CO2 are fixed by the enzymes that are sensitive to oxygen, resulting in the production of one molecule of oxaloacetate, which is itself an intermediate of the cycle. (ii) The reductive acetyl-CoA pathway (Wood-Ljungdahl pathway) is found in strictly anaerobic bacteria and archaea (Proteobacteria, Planctomycetes, Spirochaetes, and Euryarchaeota), some of which are methane-forming. A bifunctional enzyme, carbon monoxide dehydrogenase/acetyl-CoA synthase, catalyzes the reactions from CO2 to CO and from CO2 to a methyl group, and then to generate acetyl-CoA. (iii) The 3-hydroxypropionate bicycle is found in some green non-sulphur bacteria of the family Chloroflexaceae. In one complete turn of this bicycle, three molecules of bicarbonate are converted into one molecule of pyruvate. In addition, this bicycle provides the secondary benefit of useful intermediates for biosynthesis: acetyl-CoA, glyoxylate, and succinyl-CoA. (iv) The hydroxypropionate-hydroxybutyrate cycle is found in aerobic Crenarchaeota, Acidianus, Metallosphaera, and Sulfolobales. Some of the intermediates and the carboxylation reactions are the same as in the 3-hydroxypropionate bicycle. One complete turn of this cycle generates two molecules of acetyl-CoA, one of which is reutilized in the the cycle and the other is removed for cell material biosynthesis. (v) The dicarboxylate-hydroxybutyrate cycle was named after its intermediates: succinate (a kind of dicarboxylate) and hydroxybutyrate. This cycle has been found only in Ignicoccus hospitals, a strictly anaerobic hyperthermophilic archaea. Recent genome study suggests that this cycle may exist in Desulfurococcales (to which Ignicoccus belongs) and Thermoproteales (a taxon close to the origin of archaea). The first half of the cycle, from acetyl-CoA to succinate-CoA, corresponds to the reductive citric acid cycle and the latter half of the cycle, from succinate-CoA to two molecules of acetyl-CoA, corresponds to the hydroxypropionate-hydroxybutyrate cycle.
